A KEGG organism pathway
Organism: Streptomyces rimosus (Prokaryotes > Bacteria > Actinomycetota > Streptomyces)
Projected from a reference pathway through KEGG orthologs, so not all of it need apply to this organism.
Only part of this genome's gene assignments is listed here.

## Interactions and regulation (reference wiring, genes placed by orthology)
- Key: -> activation, -| inhibition, => induced expression, =| repressed expression, --- binding, -+- dissociation, ..> indirect effect, -/- lost interaction, ... state change.
- Potassium cation -> CP984_09765 [kdpD]
- CP984_20935 [desK] -> CP984_20930 [desR] (phosphorylation)

## Genes
- CP984_25365: malate dehydrogenase (oxaloacetate-decarboxylating) [K00027; EC 1.1.1.38]
- CP984_26255: malate dehydrogenase (oxaloacetate-decarboxylating) [K00027; EC 1.1.1.38]
- CP984_02280: nitrate reductase subunit alpha [K00370; EC 1.7.5.1, 1.7.99.-]
- CP984_03445: nitrate reductase subunit alpha [K00370; EC 1.7.5.1, 1.7.99.-]
- CP984_36820: nitrate reductase subunit alpha [K00370; EC 1.7.5.1, 1.7.99.-]
- CP984_36850: nitrate reductase subunit alpha [K00370; EC 1.7.5.1, 1.7.99.-]
- narH (CP984_02285): nitrate reductase subunit beta [K00371; EC 1.7.5.1, 1.7.99.-]
- narH (CP984_03450): nitrate reductase subunit beta [K00371; EC 1.7.5.1, 1.7.99.-]
- narH (CP984_36825): nitrate reductase subunit beta [K00371; EC 1.7.5.1, 1.7.99.-]
- narH (CP984_36855): nitrate reductase subunit beta [K00371; EC 1.7.5.1, 1.7.99.-]
- narI (CP984_02295): respiratory nitrate reductase subunit gamma [K00374; EC 1.7.5.1, 1.7.99.-]
- narI (CP984_03460): respiratory nitrate reductase subunit gamma [K00374; EC 1.7.5.1, 1.7.99.-]
- narI (CP984_36835): respiratory nitrate reductase subunit gamma [K00374; EC 1.7.5.1, 1.7.99.-]
- narI (CP984_36865): respiratory nitrate reductase subunit gamma [K00374; EC 1.7.5.1, 1.7.99.-]
- CP984_19285: cytochrome bd ubiquinol oxidase subunit I [K00425; EC 7.1.1.7]
- cydB (CP984_19280): cytochrome d ubiquinol oxidase subunit II [K00426; EC 7.1.1.7]
- CP984_05945: acetyl-CoA C-acetyltransferase [K00626; EC 2.3.1.9]
- CP984_06135: acetyl-CoA C-acetyltransferase [K00626; EC 2.3.1.9]
- CP984_12355: acetyl-CoA C-acetyltransferase [K00626; EC 2.3.1.9]
- CP984_24600: acetyl-CoA C-acetyltransferase [K00626; EC 2.3.1.9]
- CP984_28550: acetyl-CoA C-acetyltransferase [K00626; EC 2.3.1.9]
- CP984_35335: acetyl-CoA C-acetyltransferase [K00626; EC 2.3.1.9]
- CP984_11095: [protein-PII] uridylyltransferase [K00990; EC 2.7.7.59]
- CP984_29380: alkaline phosphatase D [K01113; EC 3.1.3.1]
- CP984_30565: alkaline phosphatase D [K01113; EC 3.1.3.1]
- CP984_37085: alkaline phosphatase D [K01113; EC 3.1.3.1]
- CP984_25885: endoglucanase [K01179; EC 3.2.1.4]
- CP984_26115: endoglucanase [K01179; EC 3.2.1.4]
- CP984_38385: endoglucanase [K01179; EC 3.2.1.4]
- CP984_13130: glutaminase [K01425; EC 3.5.1.2]
- kdpA (CP984_09795): potassium-transporting ATPase potassium-binding subunit [K01546]
- kdpB (CP984_09790): potassium-transporting ATPase ATP-binding subunit [K01547; EC 7.2.2.6]
- kdpB (CP984_26245): potassium-transporting ATPase ATP-binding subunit [K01547; EC 7.2.2.6]
- kdpC (CP984_09785): potassium-transporting ATPase KdpC subunit [K01548]
- CP984_35065: UDP-N-acetylglucosamine 2-epimerase (non-hydrolyzing) [K01791; EC 5.1.3.14]
- CP984_05435: glutamine synthetase [K01915; EC 6.3.1.2]
- CP984_29640: glutamine synthetase [K01915; EC 6.3.1.2]
- glnA (CP984_29875): type I glutamate--ammonia ligase [K01915; EC 6.3.1.2]
- CP984_33410: glutamine synthetase [K01915; EC 6.3.1.2]
- pstS (CP984_16715): phosphate ABC transporter substrate-binding protein PstS [K02040]
- CP984_27225: phosphate-binding protein [K02040]
- CP984_31375: heme a synthase [K02259; EC 1.17.99.9]
- cpaB (CP984_14310): pilus assembly protein CpaB [K02279]
- dnaA (CP984_19665): chromosomal replication initiator protein [K02313]
- whiG (CP984_10955): RNA polymerase sigma factor FliA [K02405]
- CP984_09235: chemotaxis protein CheB [K03412; EC 3.1.1.61, 3.5.1.44]
- CP984_12995: chemotaxis protein CheB [K03412; EC 3.1.1.61, 3.5.1.44]
- CP984_25465: chemotaxis protein CheB [K03412; EC 3.1.1.61, 3.5.1.44]
- uraH (CP984_07775): hydroxyisourate hydrolase [K07127; EC 3.5.2.17]
- vanY (CP984_39880): VanY-like protein [K07260; EC 3.4.17.14]
- CP984_09765: sensor histidine kinase KdpD [K07646; EC 2.7.13.3]
- CP984_25085: sensor histidine kinase [K07654; EC 2.7.13.3]
- CP984_20930: DNA-binding response regulator [K07693]
- CP984_20935: histidine kinase [K07778; EC 2.7.13.3]
- CP984_08535: ABC transporter permease [K09813]
- CP984_08540: ABC transporter ATP-binding protein [K09814; EC 7.6.2.-]
- CP984_12085: C4-dicarboxylate transporter DctA [K11103]
- dctA (CP984_39970): C4-dicarboxylate transporter DctA [K11103]
- CP984_13000: PAS domain-containing protein [K13924; EC 2.1.1.80, 3.1.1.61]
- vanA (CP984_39910): D-alanine---(R)-lactate ligase [K15739; EC 6.1.2.1]
- vanH (CP984_39905): D-specific alpha-keto acid dehydrogenase [K18347; EC 1.1.1.-]
- CP984_26110: cellulose 1,4-beta-cellobiosidase [K19668; EC 3.2.1.91]
- CP984_19360: low molecular weight phosphotyrosine protein phosphatase [K25307; EC 3.1.3.48]

Name of this pathway: Two-component system - Streptomyces rimosus
KEGG pathway srim02020
Class: Environmental Information Processing > Signal transduction

Two-component signal transduction systems enable bacteria to sense, respond, and adapt to changes in their environment or in their intracellular state. Each two-component system consists of a sensor protein-histidine kinase (HK) and a response regulator (RR). In the prototypical two-component pathway, the sensor HK phosphorylates its own conserved His residue in response to a signal(s) in the environment. Subsequently, the phosphoryl group of HK is transferred onto a specific Asp residue on the RR. The activated RR can then effect changes in cellular physiology, often by regulating gene expression. Two-component pathways thus often enable cells to sense and respond to stimuli by inducing changes in transcription.
